Galactose metabolism in Kyrpidia spormannii

Class: Carbohydrate metabolism. Proteins placed by automatic annotation (unreviewed entries).

Member: UDP-glucose 4-epimerase (EC 5.1.3.2). Genes: galE (CVV65_01540, A0A2K8NAL1)
  UDP-alpha-D-glucose = UDP-alpha-D-galactose [RHEA:22168]
